Organism: Bradyrhizobium archetypum. Proteins placed by automatic annotation (unreviewed entries).

Sub-pathway: ADP-L-glycero-beta-D-manno-heptose from D-glycero-beta-D-manno-heptose 7-phosphate
Step 1 of 4: D-glycero-beta-D-manno-heptose-7-phosphate kinase (EC 2.7.1.167); D-glycero-beta-D-manno-heptose 1-phosphate adenylyltransferase (EC 2.7.7.70). Genes: rfaE1 (HCN50_31665, A0A7Y4HAP5)
  D-glycero-beta-D-manno-heptose 7-phosphate + ATP = D-glycero-beta-D-manno-heptose 1,7-bisphosphate + ADP + H(+) [RHEA:27473]
  D-glycero-beta-D-manno-heptose 1-phosphate + ATP + H(+) = ADP-D-glycero-beta-D-manno-heptose + diphosphate [RHEA:27465]
Step 4 of 4: ADP-glyceromanno-heptose 6-epimerase (EC 5.1.3.20). Genes: rfaD (HCN50_31660, A0A7Y4HB28)
  ADP-D-glycero-beta-D-manno-heptose = ADP-L-glycero-beta-D-manno-heptose [RHEA:17577]

Pathway: ADP-L-glycero-beta-D-manno-heptose biosynthesis (nucleotide-sugar biosynthesis) in Bradyrhizobium archetypum.
